Organism: Saccharobesus litoralis. Proteins placed by automatic annotation (unreviewed entries).

Sub-pathway: L-cysteine from L-serine
Step 1 of 2: serine O-acetyltransferase (EC 2.3.1.30). Genes: cysE (C2869_13970, A0A2S0VTE4)
  L-serine + acetyl-CoA = O-acetyl-L-serine + CoA [RHEA:24560]
Step 2 of 2: cysteine synthase (EC 2.5.1.47). Genes: cysK (C2869_05545, A0A2S0VP03)
  O-acetyl-L-serine + hydrogen sulfide = L-cysteine + acetate [RHEA:14829]

Pathway: L-cysteine biosynthesis (amino-acid biosynthesis) in Saccharobesus litoralis.
